One subsystem of EMBL GEMs Anditalea andensis LY1, a genome-scale metabolic model of Anditalea andensis LY1: 10 reactions and 8 genes.
The model file names no subsystems; reactions are grouped by the subsystem or pathway that their identifiers have in BiGG, VMH, KEGG or MetaCyc, so a group may be only a fragment of its pathway.

1. Agmatine deaminase, EC 3.5.3.12
   Agmatine + H2O → H+ + Ammonium + N-Carbamoylputrescine  (cytosol)
   Genes: WP_084166176.1

2. N-carbamoylputrescine amidohydrolase
   2 H+ + 2 H2O + N-Carbamoylputrescine → Bicarbonate + Ammonium + Putrescine  (cytosol)
   Genes: WP_051719926.1

3. Allantoinase, EC 3.5.2.5
   Allantoin + H2O → Allantoate + H+  (cytosol)
   Genes: WP_035072639.1 or WP_035072861.1 or WP_035076933.1

4. GLYCL 2, EC 2.1.2.10
   CO2 + 5,10-Methylenetetrahydrofolate + NADH + Ammonium → Glycine + NAD+ + 5,6,7,8-Tetrahydrofolate  (cytosol)
   Genes: WP_035071081.1

5. Carboxylic acid dissociation
   CO2 + H2O ⇌ Carbonic acid  (cytosol)
   Genes: WP_051720081.1

6. Ferredoxin-nitrate reductase, EC 1.7.7.2
   2 H+ + Nitrate + 2 Reduced ferredoxin → H2O + Nitrite + 2 Oxidized ferredoxin  (cytosol)
   Genes: WP_035076702.1

7. Nitrate reductase (Cytochrome c) periplasmic
   4 H+ [cytosol] + Nitrate [cytosol] + 2 Ferrocytochrome C [cytosol] → H2O [cytosol] + Nitrite [cytosol] + 2 H+ [periplasm] + 2 Ferricytochrome c [cytosol]

8. Nitrite Reductase (Ubiquinole-8, periplasm)
   3 Ubiquinol-8 [cytosol] + 2 H+ [periplasm] + Nitrite [periplasm] → 3 Ubiquinone-8 [cytosol] + 2 H2O [periplasm] + Ammonium [periplasm]

9. Nitrite Reductase (Menaquinole-8, periplasm)
   3 Menaquinol 8 [cytosol] + 2 H+ [periplasm] + Nitrite [periplasm] → 3 Menaquinone 8 [cytosol] + 2 H2O [periplasm] + Ammonium [periplasm]

10. Ureidoglycolate hydrolase, EC 3.5.3.19
   2 H+ + H2O + (-)-Ureidoglycolate → CO2 + Glyoxylate + 2 Ammonium  (cytosol)

Genes: WP_084166176.1, WP_035072639.1, WP_035072861.1, WP_035076933.1, WP_051719926.1, WP_035071081.1, WP_051720081.1, WP_035076702.1

Subsystem: Nitrogen metabolism